Organism: Solanum tuberosum
Source: MapMan bin assignment (PLAZA 5.0)

Receptor (64):
LOC102579831 LOC102580370 LOC102580902 LOC102581243 LOC102582749 LOC102584106 LOC102585272 LOC102587037 LOC102587199 LOC102587526 LOC102591050 LOC102594838 LOC102595223 LOC102595535 LOC102597316 LOC102597447 LOC102597811 LOC102599323 LOC102600816 LOC102603934 LOC102604105 LOC102604473 LOC102606069 LOC107057669 LOC107058378
LOC107063491 PGSC0003DMG400000888 PGSC0003DMG400000889 PGSC0003DMG400001756 PGSC0003DMG400002357 PGSC0003DMG400003356 PGSC0003DMG400003445 PGSC0003DMG400004521 PGSC0003DMG400007743 PGSC0003DMG400009686 PGSC0003DMG400010965 PGSC0003DMG400013090 PGSC0003DMG400013095 PGSC0003DMG400013543 PGSC0003DMG400015693 PGSC0003DMG400016983 PGSC0003DMG400018213 PGSC0003DMG400018428 PGSC0003DMG400018429 PGSC0003DMG400019928 PGSC0003DMG400020580 PGSC0003DMG400020728 PGSC0003DMG400020913 PGSC0003DMG400024206 PGSC0003DMG400026104
PGSC0003DMG400026433 PGSC0003DMG400031477 PGSC0003DMG400043376 PGSC0003DMG400044837 PGSC0003DMG401012062 PGSC0003DMG401015682 PGSC0003DMG401016981 PGSC0003DMG401022603 PGSC0003DMG401026432 PGSC0003DMG401030700 PGSC0003DMG402002428 PGSC0003DMG402016979 PGSC0003DMG402016981 PGSC0003DMG403016981

Regulatory protein (1):
PGSC0003DMG400007999

MapMan bin: External stimuli response > pathogen > effector-triggered immunity (ETI) network > TNL-mediated effector-triggered immunity
Identifier: 26.9.2.1
Parent bin: External stimuli response > pathogen > effector-triggered immunity (ETI) network
Child terms with annotated genes: External stimuli response > pathogen > effector-triggered immunity (ETI) network > TNL-mediated effector-triggered immunity > effector receptor (NLR) (64); External stimuli response > pathogen > effector-triggered immunity (ETI) network > TNL-mediated effector-triggered immunity > regulatory protein (ADR) (1)
